glucosylglycerol biosynthesis in Minicystis rosea
Subsystem of Minicystis-rosea (paromita98/RECONSTRUCTION-OF-GENOME-SCALE-METABOLIC-MODEL), a genome-scale metabolic model of Minicystis rosea. It holds 10 reactions and 7 genes.

1. sn-Glycerol-3-phosphate:NAD+ 2-oxidoreductase, EC 1.1.1.94
   H+ + NADH + Glycerone-phosphate -> NAD + Glycerol-3-phosphate  (cytosol)
   Genes: NZ_CP016211_1_9488050_9489042
   KEGG R00842; MetaNetX MNXR99876

2. ADP-glucose:sn-glycerol-3-phosphate 2-b-D-glucosyltransferase, EC 2.4.1.213
   H+ + Glycerol-3-phosphate + ADPglucose <-> ADP + 2-(beta-D-Glucosyl)-sn-glycerol 3-phosphate  (cytosol)
   Genes: NZ_CP016211_1_14377320_14378618 or NZ_CP016211_1_2281476_2280067 or NZ_CP016211_1_9818651_9820024

3. 2-(beta-D-glucosyl)-sn-glycerol-3-phosphate phosphohydrolase, EC 3.1.3.69
   H2O + 2-(beta-D-Glucosyl)-sn-glycerol 3-phosphate -> H+ + Phosphate + 2-(beta-D-Glucosyl)-sn-glycerol  (cytosol)

4. sn-Glycerol-3-phosphate:NADP+ 2-oxidoreductase, EC 1.1.1.94
   H+ + NADPH + Glycerone-phosphate -> NADP + Glycerol-3-phosphate  (cytosol)
   Genes: NZ_CP016211_1_9488050_9489042
   KEGG R00844; MetaNetX MNXR99877

5. ATP:alpha-D-glucose-1-phosphate adenylyltransferase, EC 2.7.7.27
   ATP + Glucose-1-phosphate <-> PPi + ADPglucose  (cytosol)
   Genes: NZ_CP016211_1_12890611_12891828
   KEGG R00948; MetaNetX MNXR100243

6. alpha-D-Glucose 1-phosphate 1,6-phosphomutase, EC 5.4.2.2, 2.7.5.1
   Glucose-1-phosphate <-> D-glucose-6-phosphate  (cytosol)
   Genes: NZ_CP016211_1_10477522_10476173 or NZ_CP016211_1_7344717_7343209
   KEGG R08639; MetaNetX MNXR102548

7. D-Ribose 1,5-phosphomutase, EC 5.4.2.2, 2.7.5.1
   Ribose 1-phosphate <-> ribose-5-phosphate  (cytosol)
   Genes: NZ_CP016211_1_10477522_10476173 or NZ_CP016211_1_7344717_7343209
   MetaNetX MNXR106810

8. alpha-D-Hexose 1-phosphate 1,6-phosphomutase, EC 5.4.2.2, 2.7.5.1
   alpha-D-Hexose 1-phosphate <-> alpha-D-Hexose 6-phosphate  (cytosol)
   Genes: NZ_CP016211_1_10477522_10476173 or NZ_CP016211_1_7344717_7343209
   KEGG R03319; MetaNetX MNXR108091

9. alpha-D-glucose 1,6-phosphomutase, EC 5.4.2.2, 2.7.5.1
   Glucose-1-phosphate <-> beta-D-Glucose 6-phosphate  (cytosol)
   Genes: NZ_CP016211_1_10477522_10476173 or NZ_CP016211_1_7344717_7343209

10. D-Ribose 1,5-phosphomutase, EC 5.4.2.2, 2.7.5.1
   Ribose 1-phosphate <-> alpha-D-Ribose 5-phosphate  (cytosol)
   Genes: NZ_CP016211_1_10477522_10476173 or NZ_CP016211_1_7344717_7343209